Organism: Drosophila melanogaster

Inferred computationally, by protein orthology, from the curated human pathway; names of forms and residue numbers follow that pathway's proteins.

Steps in order:

Reaction 1: Autocleavage of ADGRG6
Reaction: Homologues of ADGRG6 → ADGRG6-CTF:ADGRG6-NTF
Takes place in: endoplasmic reticulum membrane
Enzyme or catalyst: Homologues of ADGRG6, endopeptidase activity
Where:
  Homologues of ADGRG6 = any of Cirl(38-1221), Mayo(38-1221), Ktch(38-1221)
  ADGRG6-CTF:ADGRG6-NTF = complex of Homologues of ADGRG6-NTF, Homologues of ADGRG6-CTF
  Homologues of ADGRG6-NTF = any of Cirl(38-840), Mayo(38-840), Ktch(38-840)
  Homologues of ADGRG6-CTF = any of Cirl(841-1221), Mayo(841-1221), Ktch(841-1221)
References, PMID: 27859941, 15189448, 15150276, 22333914, 23695165
Followed by: step 2

Reaction 2: ADGRG heterodimer translocates to plasma membrane
Reaction: ADGRG6-CTF:ADGRG6-NTF → ADGRG6-CTF:ADGRG6-NTF
Takes place in: endoplasmic reticulum membrane
References, PMID: 27859941, 15189448, 22333914, 23695165

Members (3): Cirl, Ktch, Mayo

Pathway: EGR2 and SOX10-mediated initiation of Schwann cell myelination
Reactome R-DME-9619665

Part of: Nervous system development

References, PMID: 26054742, 10727776, 18803322, 26864683, 26423937, 16136171